Organism: Stenotrophomonas maltophilia K279a. Proteins placed by automatic annotation (unreviewed entries).

Sub-pathway: NAD(+) from deamido-NAD(+) (L-Gln route)
Step 1 of 1: NAD(+) synthase (glutamine-hydrolyzing) (EC 6.3.5.1). Genes: nadE (Smlt3751, B2FRS1)
  deamido-NAD(+) + L-glutamine + ATP + H2O = L-glutamate + AMP + diphosphate + NAD(+) + H(+) [RHEA:24384]

Sub-pathway: nicotinate D-ribonucleotide from nicotinate
Step 1 of 1: nicotinate phosphoribosyltransferase (EC 6.3.4.21). Genes: pncB (Smlt0703, B2FNI8)
  5-phospho-alpha-D-ribose 1-diphosphate + nicotinate + ATP + H2O = nicotinate beta-D-ribonucleotide + ADP + phosphate + diphosphate [RHEA:36163]

Sub-pathway: quinolinate from L-kynurenine
Step 3 of 3: 3-hydroxyanthranilate 3,4-dioxygenase (EC 1.13.11.6). Genes: nbaC (Smlt3159, B2FL96)
  3-hydroxyanthranilate + O2 = (2Z,4Z)-2-amino-3-carboxymuconate 6-semialdehyde [RHEA:17953]

Sub-pathway: nicotinate D-ribonucleotide from quinolinate
Step 1 of 1: nicotinate-nucleotide diphosphorylase (carboxylating) (EC 2.4.2.19). Genes: nadC (Smlt1611, B2FJA3)
  nicotinate beta-D-ribonucleotide + CO2 + diphosphate = quinolinate + 5-phospho-alpha-D-ribose 1-diphosphate + 2 H(+) [RHEA:12733]

Pathway: NAD(+) biosynthesis (cofactor biosynthesis) in Stenotrophomonas maltophilia K279a.
